Organism: Tannerella sp. oral taxon BU063 isolate Cell 6/7/9. Proteins placed by automatic annotation (unreviewed entries).

Member: preQ1 synthase (EC 1.7.1.13). Genes: queF (T231_18445, W2CL04)
  7-aminomethyl-7-carbaguanine + 2 NADP(+) = 7-cyano-7-carbaguanine + 2 NADPH + 3 H(+) [RHEA:13409]
Member: tRNA-guanosine(34) preQ1 transglycosylase (EC 2.4.2.29). Genes: tgt (T231_17785, W2CLM8)
  7-aminomethyl-7-carbaguanine + guanosine(34) in tRNA = 7-aminomethyl-7-carbaguanosine(34) in tRNA + guanine [RHEA:24104]
Member: S-adenosylmethionine:tRNA ribosyltransferase-isomerase (EC 2.4.99.17). Genes: queA (T231_17020, W2CLZ2), queA (T231_13220, W2CMW0)
  7-aminomethyl-7-carbaguanosine(34) in tRNA + S-adenosyl-L-methionine = epoxyqueuosine(34) in tRNA + adenine + L-methionine + 2 H(+) [RHEA:32155]
Member: epoxyqueuosine reductase (EC 1.17.99.6). Genes: queH (T231_11750, W2CNT8)
  epoxyqueuosine(34) in tRNA + AH2 = queuosine(34) in tRNA + A + H2O [RHEA:32159]

Pathway: tRNA-queuosine biosynthesis (trna modification) in Tannerella sp. oral taxon BU063 isolate Cell 6/7/9.
